Organism: Aquicoccus porphyridii. Proteins placed by automatic annotation (unreviewed entries).

Member: cytochrome-c oxidase (EC 7.1.1.9). Genes: ccoN (FLO80_05415, A0A5A9ZJZ4)
  4 Fe(II)-[cytochrome c] + O2 + 8 H(+)(in) = 4 Fe(III)-[cytochrome c] + 2 H2O + 4 H(+)(out) [RHEA:11436]
Other members. Genes: ccoP (FLO80_05400, A0A5A9ZKJ3)

Pathway: oxidative phosphorylation (energy metabolism) in Aquicoccus porphyridii.
